Guanine degradation in Pluralibacter gergoviae

Class: Purine metabolism. Proteins placed by automatic annotation (unreviewed entries).

Sub-pathway: xanthine from guanine
Step 1 of 1: guanine deaminase (EC 3.5.4.3). Genes: ABW06_12765 (A0A0J5L056)
  guanine + H2O + H(+) = xanthine + NH4(+) [RHEA:14665]
